A KEGG organism pathway
Organism: Microbacterium suwonense (Prokaryotes > Bacteria > Actinomycetota > Microbacterium)
Genes are placed on KEGG's reference pathway by orthology. The organism may not use every step.

Reaction sequence 1 (genes listed for only part of it):
(1) Nitrate <=> Nitrite. Nitrite + Acceptor + H2O <=> Nitrate + Reduced acceptor (R00798, EC 1.7.99.-). Catalysed by nitrate reductase / nitrite oxidoreductase, alpha subunit: GCM10025863_30960; nitrate reductase / nitrite oxidoreductase, beta subunit: narH (GCM10025863_30970); nitrate reductase gamma subunit: narI (GCM10025863_30990).
(2) Nitrite => Nitric oxide. Nitric oxide + H2O + Ferricytochrome c <=> Nitrite + Ferrocytochrome c + H+ (R00783, EC 1.7.2.1). Catalysed by nitrite reductase (NO-forming): GCM10025863_19810. Alternatively: Nitric oxide + H2O + Oxidized azurin <=> Nitrite + Reduced azurin + H+ (R00785, EC 1.7.2.1). Catalysed by nitrite reductase (NO-forming): GCM10025863_19810.
(3) Nitric oxide => Nitrous oxide. Reaction R00294. No gene is listed for this step.
(4) Nitrous oxide => Nitrogen. Reaction R02804. No gene is listed for this step.

Further reactions:
Nitrate => Nitrite. Nitrate + Hydroquinone <=> Nitrite + Quinone + H2O (R09497, EC 1.7.5.1). Catalysed by nitrate reductase / nitrite oxidoreductase, alpha subunit: GCM10025863_30960; nitrate reductase / nitrite oxidoreductase, beta subunit: narH; nitrate reductase gamma subunit: narI.
Ammonia => L-Glutamine. ATP + L-Glutamate + Ammonia <=> ADP + Orthophosphate + L-Glutamine (R00253, EC 6.3.1.2). Catalysed by glutamine synthetase: GCM10025863_07720.
L-Glutamate <=> Ammonia. L-Glutamate + NADP+ + H2O <=> 2-Oxoglutarate + Ammonia + NADPH + H+ (R00248, EC 1.4.1.13, 1.4.1.4). Catalysed by glutamate dehydrogenase (NADP+): GCM10025863_15800; glutamate synthase (NADPH) large chain: GCM10025863_09100; glutamate synthase (NADPH) small chain: gltD (GCM10025863_09140).
L-Glutamine => L-Glutamate. 2 L-Glutamate + NADP+ <=> L-Glutamine + 2-Oxoglutarate + NADPH + H+ (R00114, EC 1.4.1.13). Catalysed by glutamate synthase (NADPH) large chain: GCM10025863_09100; glutamate synthase (NADPH) small chain: gltD.
CO2 => HCO3-. HCO3- + H+ <=> CO2 + H2O (R10092, EC 4.2.1.1). Catalysed by carbonic anhydrase: GCM10025863_15470.
2-Nitropropane => Nitrite. Ethylnitronate + Oxygen + Reduced FMN <=> Acetaldehyde + Nitrite + FMN + H2O (R00025, EC 1.13.12.16). Catalysed by nitronate monooxygenase: GCM10025863_31390.

Other genes on the map:
GCM10025863_30940: MFS transporter [K02575]

This pathway is Nitrogen metabolism - Microbacterium suwonense.
KEGG pathway msuw00910
Class: Metabolism > Energy metabolism
